Pathway: Starch and sucrose metabolism - Mycoplasmopsis pulmonis
KEGG pathway mpu00500
Organism: Mycoplasmopsis pulmonis (Prokaryotes > Bacteria > Mycoplasmatota > Mycoplasmopsis)
Derived from the reference map by orthology, which does not show that the pathway is active here.
Class: Metabolism > Carbohydrate metabolism

[Reactions]
Starch => D-Glucose 1-phosphate. Starch + Orthophosphate <=> Amylose + D-Glucose 1-phosphate (R02111, EC 2.4.1.1). Catalysed by pullulanase: MYPU_6440.
D-Glucose => D-Glucose 6-phosphate. ATP + D-Glucose <=> ADP + D-Glucose 6-phosphate (R00299, EC 2.7.1.2). Catalysed by glucokinase: MYPU_2280.
beta-D-Glucose 1-phosphate <=> D-Glucose 6-phosphate (R11310, EC 5.4.2.6). Catalysed by beta-phosphoglucomutase: MYPU_6350.
D-Glucose 6-phosphate <=> D-Fructose 6-phosphate (R00771, EC 5.3.1.9). Catalysed by glucose-6-phosphate isomerase: MYPU_1310.
Starch <=> Dextrin + Maltose (R02112, EC 3.2.1.1). Catalysed by alpha-amylase: MYPU_6320.
Dextrin => D-Glucose. Dextrin + H2O <=> D-Glucose + Dextrin (R01791, EC 3.2.1.10). Catalysed by oligo-1,6-glucosidase: MYPU_1030, MYPU_6330.
Maltodextrin => Maltose. Maltodextrin + H2O <=> Maltose (R11262, EC 3.2.1.1). Catalysed by alpha-amylase: MYPU_6320.
Sucrose => D-Glucose + D-Fructose. Sucrose + H2O <=> D-Fructose + D-Glucose (R00801, EC 3.2.1.10). Catalysed by oligo-1,6-glucosidase: MYPU_1030, MYPU_6330.
Isomaltose => D-Glucose. Isomaltose + H2O <=> alpha-D-Glucose + D-Glucose (R01718, EC 3.2.1.10). Catalysed by oligo-1,6-glucosidase: MYPU_1030, MYPU_6330.
